L-methionine biosynthesis via salvage pathway in Gibbsiella quercinecans

Class: Amino-acid biosynthesis. Proteins placed by automatic annotation (unreviewed entries).

Sub-pathway: S-methyl-5-thio-alpha-D-ribose 1-phosphate from S-methyl-5'-thioadenosine (hydrolase route)
Step 1 of 2: adenosylhomocysteine nucleosidase (EC 3.2.2.9); methylthioadenosine nucleosidase (EC 3.2.2.16). Genes: mtnN (AWC35_08400, A0A250AZE9)
  S-methyl-5'-thioadenosine + H2O = 5-(methylsulfanyl)-D-ribose + adenine [RHEA:13617]
  5'-deoxyadenosine + H2O = 5-deoxy-D-ribose + adenine [RHEA:29859]
  S-adenosyl-L-homocysteine + H2O = S-(5-deoxy-D-ribos-5-yl)-L-homocysteine + adenine [RHEA:17805]
Step 2 of 2: S-methyl-5-thioribose kinase (EC 2.7.1.100). Genes: mtnK (AWC35_07655, A0A250AZ59)
  5-(methylsulfanyl)-D-ribose + ATP = 5-(methylsulfanyl)-alpha-D-ribose 1-phosphate + ADP + H(+) [RHEA:22312]

Sub-pathway: L-methionine from S-methyl-5-thio-alpha-D-ribose 1-phosphate
Step 1 of 6: S-methyl-5-thioribose-1-phosphate isomerase (EC 5.3.1.23). Genes: mtnA (AWC35_07660, A0A250AZ23)
  5-(methylsulfanyl)-alpha-D-ribose 1-phosphate = 5-(methylsulfanyl)-D-ribulose 1-phosphate [RHEA:19989]
  5-deoxy-alpha-D-ribose 1-phosphate = 5-deoxy-D-ribulose 1-phosphate [RHEA:61296]
Step 2 of 6: methylthioribulose 1-phosphate dehydratase (EC 4.2.1.109). Genes: mtnB (AWC35_02415, A0A250AWU7), mtnB (AWC35_07675, A0A250B816)
  5-(methylsulfanyl)-D-ribulose 1-phosphate = 5-methylsulfanyl-2,3-dioxopentyl phosphate + H2O [RHEA:15549]
Step 3 of 6: acireductone synthase (EC 3.1.3.77). Genes: mtnC (AWC35_07670, A0A250AZU7)
  5-methylsulfanyl-2,3-dioxopentyl phosphate + H2O = 1,2-dihydroxy-5-(methylsulfanyl)pent-1-en-3-one + phosphate [RHEA:21700]
Step 5 of 6: acireductone dioxygenase (Ni(2+)-requiring) (EC 1.13.11.53); acireductone dioxygenase (Fe(2+)-requiring) (EC 1.13.11.54). Genes: mtnD (AWC35_07665, A0A250AZE5)
  1,2-dihydroxy-5-(methylsulfanyl)pent-1-en-3-one + O2 = 3-(methylsulfanyl)propanoate + CO + formate + 2 H(+) [RHEA:14161]
  1,2-dihydroxy-5-(methylsulfanyl)pent-1-en-3-one + O2 = 4-methylsulfanyl-2-oxobutanoate + formate + 2 H(+) [RHEA:24504]
